Other glycan degradation - Streptococcus thermophilus MN-ZLW-002
KEGG pathway stw00511
Organism: Streptococcus thermophilus MN-ZLW-002 (Prokaryotes > Bacteria > Bacilli > Streptococcus)
Projected from a reference pathway through KEGG orthologs, so not all of it need apply to this organism.
Class: Metabolism > Glycan biosynthesis and metabolism

## Genes
  Y1U_C1305: beta-galactosidase [K01190; EC 3.2.1.23]
